Lipopolysaccharide biosynthesis in Pseudidiomarina indica

Class: Bacterial outer membrane biogenesis. Proteins placed by automatic annotation (unreviewed entries).

Member: 3-deoxy-8-phosphooctulonate synthase (EC 2.5.1.55). Genes: kdsA (SAMN02927930_01082, A0A1G6C5Z6)
  D-arabinose 5-phosphate + phosphoenolpyruvate + H2O = 3-deoxy-alpha-D-manno-2-octulosonate-8-phosphate + phosphate [RHEA:14053]
Member: Kdo2-lipid IVA acyltransferase (EC 2.3.1.241). Genes: lpxL (SAMN02927930_00617, A0A1G6B2R6)
  an alpha-Kdo-(2->4)-alpha-Kdo-(2->6)-lipid IVA + a fatty acyl-[ACP] = an alpha-Kdo-(2->4)-alpha-Kdo-(2->6)-(acyl)-lipid IVA + holo-[ACP] [RHEA:69396]
